Pseudomonas sp. DR208

Carbohydrate-active enzymes of this genome, by CAZy family (locus or protein name [GenBank protein]).
Taxonomy ID: 2870840
Lineage: cellular organisms; Bacteria; Pseudomonadati; Pseudomonadota; Gammaproteobacteria; Pseudomonadales; Pseudomonadaceae; Pseudomonas; unclassified Pseudomonas
Glycoside Hydrolases (GH) in 41 proteins; GlycosylTransferases (GT) in 41 proteins; Polysaccharide Lyases (PL) in 2 proteins; Carbohydrate Esterases (CE) in 5 proteins; Auxiliary Activitys (AA) in 1 proteins; Carbohydrate-Binding Modules (CBM) in 7 proteins

GH3
  K5K89_08720 (NagZ) [QZP22790.1]
  K5K89_07900 (BglX) [QZP22640.1]
  K5K89_06555 (BglX) [QZP22383.1]
GH8
  K5K89_02435 (BcsZ) [QZP21608.1]
GH13
  K5K89_16975 [QZP19033.1]
  K5K89_16970 (TreS) [QZP19032.1]
  K5K89_15135 (TreS) [QZP18679.1]
  K5K89_23925 (TreC) [QZP20334.1]
  K5K89_14920 [QZP18640.1]
GH15
  K5K89_10895 [QZP23195.1]
GH17
  K5K89_10070 [QZP23050.1]
GH17+GT2
  K5K89_07205 [QZP22506.1]
GH19
  K5K89_15580 [QZP18764.1]
  K5K89_09075 [QZP22860.1]
  K5K89_06860 [QZP23874.1]
GH23
  K5K89_23905 (MltF) [QZP20330.1]
  K5K89_09565 [QZP22950.1]
  K5K89_08655 [QZP22778.1]
  K5K89_21760 [QZP23981.1]
GH23+CBM50+CBM50
  K5K89_17570 [QZP19143.1]
GH39
  K5K89_10825 [QZP23181.1]
GH50
  K5K89_07560 [QZP22574.1]
GH68
  K5K89_11760 [QZP23358.1]
GH73
  K5K89_20975 (FlgJ) [QZP19776.1]
GH77
  K5K89_14925 (MalQ) [QZP18641.1]
GH102
  K5K89_27155 [QZP20938.1]
GH103
  K5K89_25660 [QZP20658.1]
  K5K89_25695 (MltB) [QZP20664.1]
GH166+CE21
  K5K89_02330 [QZP21590.1]
GH186
  K5K89_06960 [QZP22458.1]
  K5K89_02780 [QZP21673.1]
GHnc
  K5K89_01980 [QZP21523.1]
  K5K89_13865 [QZP23760.1]
  K5K89_28490 [QZP24032.1]
  K5K89_11270 [QZP23266.1]
  K5K89_22220 (MltG) [QZP20013.1]
  K5K89_25690 [QZP20663.1]
GT2
  K5K89_02425 (BcsA) [QZP21606.1]
  K5K89_02785 (MdoH) [QZP21674.1]
  K5K89_05935 (Alg8) [QZP22264.1]
  K5K89_03115 [QZP21736.1]
  K5K89_14890 [QZP18634.1]
  K5K89_03325 [QZP21777.1]
  K5K89_09395 [QZP22921.1]
  K5K89_01675 (PgaC) [QZP21468.1]
  K5K89_16060 (ArnC) [QZP18856.1]
  K5K89_10845 [QZP23185.1]
GT2+GT2+GTnc
  K5K89_21200 [QZP19818.1]
GT4
  K5K89_24510 [QZP20444.1]
  K5K89_02355 (PelF) [QZP21594.1]
  K5K89_03320 [QZP21776.1]
  K5K89_03270 [QZP21766.1]
  K5K89_09405 [QZP22922.1]
  K5K89_10815 [QZP23179.1]
  K5K89_10830 [QZP23182.1]
  K5K89_10820 [QZP23180.1]
GT5
  K5K89_14935 (GlgA) [QZP18643.1]
GT9
  K5K89_03265 (WaaC) [QZP21765.1]
  K5K89_03260 (WaaF) [QZP21764.1]
GT11
  K5K89_09385 [QZP22919.1]
GT19
  K5K89_07320 (LpxB) [QZP22529.1]
GT28
  K5K89_05710 (MurG) [QZP22219.1]
GT30
  K5K89_03375 (WaaA) [QZP21787.1]
GT35
  K5K89_02665 [QZP21652.1]
GT51
  K5K89_24840 (MrcB) [QZP20503.1]
  K5K89_02980 [QZP21711.1]
  K5K89_04090 (PbpC) [QZP21925.1]
  K5K89_27465 (MtgA) [QZP20996.1]
  K5K89_00815 (PbpC) [QZP21306.1]
GT83
  K5K89_16045 (ArnT) [QZP18853.1]
  K5K89_18990 (ArnT) [QZP19414.1]
GT104
  K5K89_09685 (EarP) [QZP22974.1]
GT119
  K5K89_05705 (FtsW) [QZP22218.1]
  K5K89_25700 (RodA) [QZP24008.1]
GT121
  K5K89_03330 [QZP21778.1]
GTnc
  K5K89_17050 [QZP19047.1]
PL1
  K5K89_11755 [QZP23357.1]
PL5
  K5K89_05905 [QZP22258.1]
CE4
  K5K89_20500 (PuuE) [QZP19684.1]
CE4+GH153
  K5K89_01670 (PgaB) [QZP21467.1]
CE9
  K5K89_23875 (NagA) [QZP20324.1]
CE11
  K5K89_05740 (LpxC) [QZP22225.1]
AA10
  K5K89_16905 [QZP19019.1]
CBM48+GH13
  K5K89_16965 (GlgB) [QZP19031.1]
  K5K89_14930 (TreZ) [QZP18642.1]
  K5K89_14910 (GlgX) [QZP18638.1]
CBM50
  K5K89_03510 [QZP21813.1]
  K5K89_07405 [QZP22545.1]
  K5K89_02225 (LysM) [QZP21569.1]